superpathway of glyoxylate cycle and fatty acid degradation

Organism: Anacardium occidentale
Source: CashewCyc enzyme list, placed on PMN pathways by enzyme name (computationally predicted pathway/genome database)

Steps:
1. fumarate + H2O <=> (S)-malate (EC 4.2.1.2; FUMHYDR-RXN)
   enzyme: fumarase C, encoded by Anaoc.0002s1633, Anaoc.0006s1490, Anaoc.0006s1489
   follows step 13
[fatty acid β-oxidation II (peroxisome)]
2. a 2,3,4-saturated fatty acid + coenzyme A + ATP => a 2,3,4-saturated fatty acyl CoA + diphosphate + AMP (EC 6.2.1; ACYLCOASYN-RXN)
   no enzyme is linked to this step in the database
3. a 2,3,4-saturated fatty acyl CoA + dioxygen => a (2E)-2-enoyl-CoA + hydrogen peroxide (EC 1.3.3.6; RXN-11026)
   enzyme: acyl-CoA oxidase, encoded by Anaoc.0014s0638, Anaoc.0014s0639, Anaoc.0598s0003, Anaoc.0598s0004, Anaoc.1060s0001, Anaoc.1511s0001, Anaoc.0087s0004, Anaoc.0022s0131, Anaoc.0001s0011, Anaoc.1607s0002, Anaoc.0004s1578, Anaoc.0015s0421
4. a (2E)-2-enoyl-CoA + H2O <=> a 2,3,4-saturated (3S)-3-hydroxyacyl-CoA (EC 4.2.1.17; ENOYL-COA-HYDRAT-RXN)
   enzyme: enoyl-CoA hydratase, encoded by Anaoc.0008s0215, Anaoc.0002s2313, Anaoc.0004s1595, Anaoc.0019s0465, Anaoc.0019s0466, Anaoc.0013s0218
5. a 2,3,4-saturated (3S)-3-hydroxyacyl-CoA + NAD+ <=> a 2,3,4-saturated 3-oxoacyl-CoA + NADH + H+ (EC 1.1.1.35; OHACYL-COA-DEHYDROG-RXN)
   enzyme: 3-hydroxyacyl-CoA dehydrogenase, encoded by Anaoc.0008s0215, Anaoc.1409s0002, Anaoc.0019s0465, Anaoc.0019s0466
6. a 2,3,4-saturated 3-oxoacyl-CoA + coenzyme A => a 2,3,4-saturated fatty acyl CoA + acetyl-CoA (EC 2.3.1.16; KETOACYLCOATHIOL-RXN)
   enzyme: Acetyl-CoA C-acyltransferase, encoded by Anaoc.0008s0733, Anaoc.0002s1165
[glyoxylate cycle]
7. acetyl-CoA + H2O + oxaloacetate => citrate + coenzyme A + H+ (EC 2.3.3.3, 2.3.3.16, 2.3.3.1; CITSYN-RXN)
   enzyme: citrate synthase, encoded by Anaoc.0014s0300, Anaoc.0014s0184, Anaoc.1341s0005
   follows step 12
8. citrate <=> cis-aconitate + H2O (EC 4.2.1.3; ACONITATEDEHYDR-RXN)
   enzyme: aconitase, encoded by Anaoc.0014s0404, Anaoc.0017s0140, Anaoc.0001s1049, Anaoc.0006s0813, Anaoc.0001s2493, Anaoc.0001s2492, Anaoc.0234s0002
9. cis-aconitate + H2O <=> D-threo-isocitrate (EC 4.2.1.3; ACONITATEHYDR-RXN)
   enzyme: aconitase, encoded by Anaoc.0014s0404, Anaoc.0017s0140, Anaoc.0001s1049, Anaoc.0006s0813, Anaoc.0001s2493, Anaoc.0001s2492, Anaoc.0234s0002
10. D-threo-isocitrate => glyoxylate + succinate (EC 4.1.3.1; ISOCIT-CLEAV-RXN)
   enzyme: isocitrate lyase, encoded by Anaoc.0014s0388, Anaoc.1465s0002, Anaoc.0006s0803
11. acetyl-CoA + H2O + glyoxylate => H+ + (S)-malate + coenzyme A (EC 2.3.3.9; MALSYN-RXN)
   enzyme: malate synthase A, encoded by Anaoc.0004s1697
12. (S)-malate + NAD+ <=> oxaloacetate + NADH + H+ (EC 1.1.1.37; MALATE-DEH-RXN)
   enzyme: malate dehydrogenase, encoded by Anaoc.0020s0522, Anaoc.0007s0638, Anaoc.0007s1285, Anaoc.0017s0553, Anaoc.0591s0021, Anaoc.0008s0615, Anaoc.0003s1049, Anaoc.0755s0001, Anaoc.0002s2298, Anaoc.0004s1134, Anaoc.0603s0006, Anaoc.0011s0593, Anaoc.0002s2214, Anaoc.0019s0501, Anaoc.0004s0627, Anaoc.0004s0039, Anaoc.0001s1482, Anaoc.0013s0658, Anaoc.0013s0394, Anaoc.0015s0549
13. an electron-transfer quinone + succinate [in] <=> an electron-transfer quinol + fumarate [in] (EC 1.3.5.1; RXN-14971; location: inner membrane (sensu Gram-negative Bacteria))
   enzyme: succinate dehydrogenase, encoded by Anaoc.0014s0875, Anaoc.1116s0002, Anaoc.0009s0479, Anaoc.0017s0257, Anaoc.0216s0006, Anaoc.0739s0004, Anaoc.0012s0748, Anaoc.0006s1742, Anaoc.0006s0429, Anaoc.0001s0949, Anaoc.0004s1892, Anaoc.0863s0001, Anaoc.0010s1180
   follows step 10
14. oxaloacetate + ATP <=> CO2 + phosphoenolpyruvate + ADP (EC 4.1.1.49; PEPCARBOXYKIN-RXN)
   enzyme: phosphoenolpyruvate carboxykinase (ATP), encoded by Anaoc.0017s0569, Anaoc.0001s1472, Anaoc.0001s1464, Anaoc.0688s0005, Anaoc.0005s0403
   follows step 12

Genes (76): Anaoc.0002s1633, Anaoc.0006s1490, Anaoc.0006s1489, Anaoc.0014s0638, Anaoc.0014s0639, Anaoc.0598s0003, Anaoc.0598s0004, Anaoc.1060s0001, Anaoc.1511s0001, Anaoc.0087s0004, Anaoc.0022s0131, Anaoc.0001s0011, Anaoc.1607s0002, Anaoc.0004s1578, Anaoc.0015s0421, Anaoc.0008s0215, Anaoc.0002s2313, Anaoc.0004s1595, Anaoc.0019s0465, Anaoc.0019s0466, Anaoc.0013s0218, Anaoc.1409s0002, Anaoc.0008s0733, Anaoc.0002s1165, Anaoc.0014s0300, Anaoc.0014s0184, Anaoc.1341s0005, Anaoc.0014s0404, Anaoc.0017s0140, Anaoc.0001s1049, Anaoc.0006s0813, Anaoc.0001s2493, Anaoc.0001s2492, Anaoc.0234s0002, Anaoc.0014s0388, Anaoc.1465s0002, Anaoc.0006s0803, Anaoc.0004s1697, Anaoc.0020s0522, Anaoc.0007s0638, Anaoc.0007s1285, Anaoc.0017s0553, Anaoc.0591s0021, Anaoc.0008s0615, Anaoc.0003s1049, Anaoc.0755s0001, Anaoc.0002s2298, Anaoc.0004s1134, Anaoc.0603s0006, Anaoc.0011s0593, Anaoc.0002s2214, Anaoc.0019s0501, Anaoc.0004s0627, Anaoc.0004s0039, Anaoc.0001s1482, Anaoc.0013s0658, Anaoc.0013s0394, Anaoc.0015s0549, Anaoc.0014s0875, Anaoc.1116s0002, Anaoc.0009s0479, Anaoc.0017s0257, Anaoc.0216s0006, Anaoc.0739s0004, Anaoc.0012s0748, Anaoc.0006s1742, Anaoc.0006s0429, Anaoc.0001s0949, Anaoc.0004s1892, Anaoc.0863s0001, Anaoc.0010s1180, Anaoc.0017s0569, Anaoc.0001s1472, Anaoc.0001s1464, Anaoc.0688s0005, Anaoc.0005s0403

Identifier: PWY-561
Pathway class: Generation of Precursor Metabolites and Energy
Sub-pathways: glyoxylate cycle; fatty acid β-oxidation II (peroxisome)
Linked pathways: phosphoenolpyruvate -> gluconeogenesis I
Evidence in the reference record: computational

Summary (from the reference record of this pathway):
General Information: This superpathway links the conversion of fatty acids to carbohydrates. The conversion via glyoxylate cycle has been studied primarily in oil seed plants such as castor bean, peanut, sunflower, oilseed rape and the model plant Arabidopsis thaliana where lipids rather than carbohydrates are the major seed storage reserve. In this process fatty acids are converted to soluble carbohydrates, normally sucrose, which is subsequently translocated from lipid storage cells such as seed endosperm to growing seedlings. In some oilseed plants, such as Arabidopsis, which store lipids mainly in cotyledons of embryo instead of in endosperms, the conversion of lipids to sucrose for translocation is less significant. Some evidence suggests that stored lipids are involved in respiration by filling in the TCA cycle with intermediate products of the glyoxylate cycle [PMID 11173291]. At the onset of seed germination, lipids are broken down to fatty acids in the lipid bodies. The derived fatty acids then enter the glyoxysomes, which are specialized form of peroxisomes only present temporarily during seed germination. Within the glyoxysomes, fatty acids are broken down to Acetyl-CoA through fatty acid β-oxidation II (core pathway). Acetyl-CoA then enters the glyoxylate cycle. The net result of the glyoxylate cycle is the conversion of two molecules of acetyl-CoA to one succinate molecule. Succinate is believed to diffuse out of the glyoxysome and is converted to malate in the mitochondrion by sharing some same reactions of the TCA cycle. In the cytosol, malate is further converted to oxaloacetate and enters the gluconeogenesis pathway to produce glucose and ultimately sucrose.
